Non-phosphorylated Entner-Doudoroff pathway in Asaia bogorensis NBRC 16594

Genome GCF_001547995.1 (Alphaproteobacteria); 6 of 11 orthologous groups present.

- Gdh, Glucose 1-dehydrogenase (COG1063; EC 1.1.1.47): Asbog_RS03400 (WP_062164095.1, 334 aa), Asbog_RS10705 (WP_062165129.1, 375 aa), Asbog_RS10850 (WP_062165152.1, 345 aa), Asbog_RS10985 (WP_062165168.1, 340 aa)
  (1) D-glucose + NADP(+) = D-glucono-1,5-lactone + NADPH + H(+). (2) D-glucose + NAD(+) = D-glucono-1,5-lactone + NADH + H(+)
- Gld, Glucose 1-dehydrogenase (COG2303; EC 1.1.5.9): Asbog_RS01755 (WP_062163864.1, 536 aa), Asbog_RS10820 (WP_062165147.1, 549 aa), Asbog_RS12490 (WP_062165376.1, 592 aa), Asbog_RS13100 (WP_062165465.1, 507 aa)
  a quinone + D-glucose = D-glucono-1,5-lactone + a quinol
- Gnl, Gluconolactonase (COG3386; EC 3.1.1.17): Asbog_RS00705 (WP_062163730.1, 396 aa), Asbog_RS01480 (WP_083510649.1, 392 aa), Asbog_RS03480 (WP_062164109.1, 393 aa), Asbog_RS09060 (WP_083510810.1, 444 aa), Asbog_RS09065 (WP_062164877.1, 409 aa), Asbog_RS09440 (WP_062164958.1, 302 aa)
  D-glucono-1,5-lactone + H2O = D-gluconate + H(+)
- GntK, Gluconate kinase (COG3265; EC 2.7.1.12): Asbog_RS09520 (WP_062164969.1, 178 aa)
  D-gluconate + ATP = 6-phospho-D-gluconate + ADP + H(+)
- GntF, Gluconate kinase (COG1070; EC 2.7.1.12): Asbog_RS01960 (WP_062165651.1, 496 aa), Asbog_RS03390 (WP_062164093.1, 455 aa), Asbog_RS06680 (WP_083510752.1, 573 aa)
  D-gluconate + ATP = 6-phospho-D-gluconate + ADP + H(+)
- GarK, Glycerate 2-kinase (COG1929; EC 2.7.1.165): Asbog_RS13520 (WP_062165516.1, 384 aa)
  (R)-glycerate + ATP = (2R)-2-phosphoglycerate + ADP + H(+)
Not found in this genome: Gad (COG4948), CutA (COG1529), CutB (COG1319), CutC (COG2080), GckA (COG2379)
